MapMan bin: Protein homeostasis > ubiquitin-proteasome system > N-degron pathways > Ac/N-degron pathway
Species: Punica granatum
Database: MapMan bin assignment (PLAZA 5.0)
Identifier: 19.2.1.1
Parent bin: Protein homeostasis > ubiquitin-proteasome system > N-degron pathways
Child terms with annotated genes: Protein homeostasis > ubiquitin-proteasome system > N-degron pathways > Ac/N-degron pathway > Doa10 E3 ubiquitin ligase complex (4)

Protein homeostasis > ubiquitin-proteasome system > N-degron pathways > Ac/N-degron pathway > Doa10 E3 ubiquitin ligase complex (4):
PGR031G3596 PGR142G0507 PGR102G2367 PGR004G2896
